CTP biosynthesis via de novo pathway in Aquicella siphonis

Class: Pyrimidine metabolism. Proteins placed by automatic annotation (unreviewed entries).

Sub-pathway: UDP from UMP (UMPK route)
Step 1 of 1: UMP kinase (EC 2.7.4.22). Genes: pyrH (AQUSIP_06100, A0A5E4PG23)
  UMP + ATP = UDP + ADP [RHEA:24400]

Sub-pathway: CTP from UDP
Step 2 of 2: CTP synthase (glutamine hydrolyzing) (EC 6.3.4.2). Genes: pyrG (AQUSIP_10850, A0A5E4PGZ1)
  UTP + L-glutamine + ATP + H2O = CTP + L-glutamate + ADP + phosphate + 2 H(+) [RHEA:26426]
  UTP + NH4(+) + ATP = CTP + ADP + phosphate + 2 H(+) [RHEA:16597]
  L-glutamine + H2O = L-glutamate + NH4(+) [RHEA:15889]
